# Fatty acid degradation - Halarchaeum sp. CBA1220
KEGG pathway halr00071
Organism: Halarchaeum sp. CBA1220 (Prokaryotes > Archaea > Methanobacteriota > Halarchaeum)
Genes are placed on KEGG's reference pathway by orthology. The organism may not use every step.
Class: Metabolism > Lipid metabolism

Reactions:
* 3-Oxohexanoyl-CoA <=> Butanoyl-CoA + Acetyl-CoA. Acetyl-CoA + Butanoyl-CoA <=> CoA + 3-Oxohexanoyl-CoA (R01177, EC 2.3.1.9). Catalysed by acetyl-CoA C-acetyltransferase: EFA46_006850, EFA46_010060.
* Acetoacetyl-CoA <=> Acetyl-CoA. 2 Acetyl-CoA <=> CoA + Acetoacetyl-CoA (R00238, EC 2.3.1.9). Catalysed by acetyl-CoA C-acetyltransferase: EFA46_006850, EFA46_010060.
* Primary alcohol <=> Aldehyde. Primary alcohol + NAD+ <=> Aldehyde + NADH + H+ (R00623, EC 1.1.1.1). Catalysed by alcohol dehydrogenase: EFA46_001670.
* Aldehyde <=> Fatty acid. Aldehyde + NAD+ + H2O <=> Fatty acid + NADH + H+ (R00631, EC 1.2.1.3). Catalysed by aldehyde dehydrogenase (NAD+): EFA46_011420, EFA46_012920, EFA46_014120.

Compounds on the reference map, across all species:
CoA; Acetyl-CoA; Aldehyde; Butanoyl-CoA; Palmitoyl-CoA; Fatty acid; Primary alcohol; Acyl-carrier protein; Hexadecanoic acid; Acetoacetyl-CoA; Reduced rubredoxin; Oxidized rubredoxin; Glutarate; Hexadecanal; Glutaryl-CoA; Long-chain fatty acid; 1-Hexadecanol; Crotonoyl-CoA; (S)-3-Hydroxybutanoyl-CoA; Alkane; Lauroyl-CoA; Octanoyl-CoA; Tetradecanoyl-CoA; L-Palmitoylcarnitine; 2-trans-Dodecenoyl-CoA; omega-Hydroxy fatty acid; (R)-3-Hydroxybutanoyl-CoA; alpha-Hydroxy fatty acid; (S)-3-Hydroxyhexadecanoyl-CoA; 3-Oxopalmitoyl-CoA; (S)-3-Hydroxytetradecanoyl-CoA; 3-Oxotetradecanoyl-CoA; (S)-3-Hydroxydodecanoyl-CoA; 3-Oxododecanoyl-CoA; (S)-Hydroxydecanoyl-CoA; 3-Oxodecanoyl-CoA; (S)-3-Hydroxyoctanoyl-CoA; 3-Oxooctanoyl-CoA; (S)-Hydroxyhexanoyl-CoA; 3-Oxohexanoyl-CoA; Hexanoyl-CoA; trans-Hex-2-enoyl-CoA; trans-Hexadec-2-enoyl-CoA; trans-Tetradec-2-enoyl-CoA; Decanoyl-CoA; trans-Dec-2-enoyl-CoA; trans-Oct-2-enoyl-CoA; trans,cis-Lauro-2,6-dienoyl-CoA; cis,cis-3,6-Dodecadienoyl-CoA; Long-chain acyl-[acyl-carrier protein]

Related pathways:
* Citrate cycle (TCA cycle); Fatty acid biosynthesis; Glycerolipid metabolism; Glyoxylate and dicarboxylate metabolism; Butanoate metabolism
